A KEGG organism pathway
Organism: Acanthopagrus latus (yellowfin seabream) (Eukaryotes > Animals > Fishes > other Teleostei)
Derived from the reference map by orthology, which does not show that the pathway is active here.

Reactions:
2-trans,6-trans-Farnesal => Farnesoic acid. 2-trans,6-trans-Farnesal + NAD+ + H2O <=> Farnesoic acid + NADH + H+ (R08146, EC 1.2.1.3). Catalysed by aldehyde dehydrogenase (NAD+): 119006796, 119011577, aldh16a1 (119013508), 119030206, aldh3a2b (119031467).
Cholesterol => 7-Dehydrocholesterol. Cholesterol + Oxygen + NADH + H+ <=> 7-Dehydrocholesterol + NAD+ + 2 H2O (R11007, EC 1.14.19.21). Catalysed by cholesterol 7-desaturase: zgc:92275 (119030527).
Cholesterol => 7-Dehydrocholesterol. Cholesterol + Oxygen + NADPH + H+ <=> 7-Dehydrocholesterol + NADP+ + 2 H2O (R11008, EC 1.14.19.21). Catalysed by cholesterol 7-desaturase: zgc:92275.

Name of this pathway: Insect hormone biosynthesis - Acanthopagrus latus (yellowfin seabream)
KEGG pathway alat00981
Class: Metabolism > Metabolism of terpenoids and polyketides
